7,8-dihydroneopterin triphosphate biosynthesis in Nesterenkonia xinjiangensis

Class: Cofactor biosynthesis. Proteins placed by automatic annotation (unreviewed entries).

Sub-pathway: 7,8-dihydroneopterin triphosphate from GTP
Step 1 of 1: GTP cyclohydrolase I (EC 3.5.4.16). Genes: folE (HNR09_001591, A0A7Z0GLH6)
  GTP + H2O = 7,8-dihydroneopterin 3'-triphosphate + formate + H(+) [RHEA:17473]
